A KEGG organism pathway
Organism: Polaribacter sp. Q13 (Prokaryotes > Bacteria > Bacteroidota > Polaribacter)
The steps and any description are KEGG's general ones. This genome's genes are matched to them by orthology.

## Reactions
D-Glucose 1-phosphate => dTDP-glucose. dTTP + D-Glucose 1-phosphate <=> Diphosphate + dTDP-glucose (R02328, EC 2.7.7.24). Catalysed by glucose-1-phosphate thymidylyltransferase: JOP69_07420, rfbA (JOP69_13375), JOP69_13465.
dTDP-glucose => dTDP-4-oxo-6-deoxy-D-glucose. dTDP-glucose <=> dTDP-4-oxo-6-deoxy-D-glucose + H2O (R06513, EC 4.2.1.46). Catalysed by dTDP-glucose 4,6-dehydratase: rfbB (JOP69_13370).

This pathway is Acarbose and validamycin biosynthesis - Polaribacter sp. Q13.
KEGG pathway polq00525
Class: Metabolism > Biosynthesis of other secondary metabolites
